# Thecc1EG025482 targets

Organism: Theobroma cacao
Source: PlantRegMap
Method: promoter scan with the factor's binding motif, no further support

Genes with the motif in their promoter (463):
Thecc1EG029333, Thecc1EG041718, Thecc1EG014812, Thecc1EG000925, Thecc1EG009871, Thecc1EG031461, Thecc1EG015874, Thecc1EG011697, Thecc1EG041008, Thecc1EG014485, Thecc1EG018571, Thecc1EG028376, Thecc1EG025211, Thecc1EG046081, Thecc1EG009618, Thecc1EG017555, Thecc1EG020128, Thecc1EG020619, Thecc1EG042121, Thecc1EG027643, Thecc1EG013988, Thecc1EG000231, Thecc1EG046753, Thecc1EG039979, Thecc1EG020987,
Thecc1EG011789, Thecc1EG014873, Thecc1EG005009, Thecc1EG031831, Thecc1EG005987, Thecc1EG028188, Thecc1EG000631, Thecc1EG007490, Thecc1EG010884, Thecc1EG011079, Thecc1EG030317, Thecc1EG021847, Thecc1EG005929, Thecc1EG016198, Thecc1EG037675, Thecc1EG045018, Thecc1EG034433, Thecc1EG019270, Thecc1EG046171, Thecc1EG015253, Thecc1EG015684, Thecc1EG041723, Thecc1EG046797, Thecc1EG007823, Thecc1EG016550,
Thecc1EG039087, Thecc1EG042159, Thecc1EG000392, Thecc1EG017944, Thecc1EG029345, Thecc1EG012210, Thecc1EG015357, Thecc1EG006772, Thecc1EG004336, Thecc1EG016126, Thecc1EG000232, Thecc1EG030262, Thecc1EG005078, Thecc1EG016111, Thecc1EG013493, Thecc1EG002445, Thecc1EG014929, Thecc1EG023008, Thecc1EG025164, Thecc1EG015325, Thecc1EG003482, Thecc1EG021655, Thecc1EG005796, Thecc1EG034691, Thecc1EG003775,
Thecc1EG005939, Thecc1EG037910, Thecc1EG003773, Thecc1EG018580, Thecc1EG017080, Thecc1EG044667, Thecc1EG005704, Thecc1EG044534, Thecc1EG026236, Thecc1EG046238, Thecc1EG030007, Thecc1EG012960, Thecc1EG019390, Thecc1EG042385, Thecc1EG038499, Thecc1EG000322, Thecc1EG043360, Thecc1EG033840, Thecc1EG014390, Thecc1EG032278, Thecc1EG004754, Thecc1EG037308, Thecc1EG030040, Thecc1EG041856, Thecc1EG031675,
Thecc1EG034464, Thecc1EG029824, Thecc1EG012327, Thecc1EG007751, Thecc1EG046903, Thecc1EG041119, Thecc1EG007714, Thecc1EG007489, Thecc1EG044968, Thecc1EG015252, Thecc1EG030579, Thecc1EG026287, Thecc1EG007426, Thecc1EG004726, Thecc1EG017930, Thecc1EG016759, Thecc1EG013779, Thecc1EG034868, Thecc1EG008119, Thecc1EG018695, Thecc1EG018562, Thecc1EG007022, Thecc1EG029341, Thecc1EG007700, Thecc1EG029615,
Thecc1EG025932, Thecc1EG032982, Thecc1EG042003, Thecc1EG037092, Thecc1EG046184, Thecc1EG042461, Thecc1EG037243, Thecc1EG023925, Thecc1EG037861, Thecc1EG016652, Thecc1EG034528, Thecc1EG031655, Thecc1EG010982, Thecc1EG029213, Thecc1EG001981, Thecc1EG037591, Thecc1EG014560, Thecc1EG026107, Thecc1EG042258, Thecc1EG016039, Thecc1EG006964, Thecc1EG014924, Thecc1EG021958, Thecc1EG033937, Thecc1EG026506,
Thecc1EG013597, Thecc1EG019762, Thecc1EG002740, Thecc1EG005859, Thecc1EG032154, Thecc1EG031966, Thecc1EG011696, Thecc1EG038637, Thecc1EG027766, Thecc1EG015499, Thecc1EG024944, Thecc1EG036891, Thecc1EG038066, Thecc1EG039426, Thecc1EG031638, Thecc1EG045019, Thecc1EG000233, Thecc1EG035407, Thecc1EG016330, Thecc1EG025027, Thecc1EG000808, Thecc1EG037911, Thecc1EG028132, Thecc1EG034419, Thecc1EG035613,
Thecc1EG015326, Thecc1EG016199, Thecc1EG026604, Thecc1EG033920, Thecc1EG026188, Thecc1EG030874, Thecc1EG023187, Thecc1EG006455, Thecc1EG007702, Thecc1EG042328, Thecc1EG042802, Thecc1EG011431, Thecc1EG004913, Thecc1EG022113, Thecc1EG041743, Thecc1EG006941, Thecc1EG012815, Thecc1EG041684, Thecc1EG017481, Thecc1EG015384, Thecc1EG027764, Thecc1EG005930, Thecc1EG024720, Thecc1EG002310, Thecc1EG030414,
Thecc1EG037923, Thecc1EG045378, Thecc1EG046845, Thecc1EG000983, Thecc1EG005007, Thecc1EG018716, Thecc1EG011899, Thecc1EG033375, Thecc1EG012538, Thecc1EG037126, Thecc1EG028478, Thecc1EG041869, Thecc1EG031288, Thecc1EG023669, Thecc1EG007669, Thecc1EG041717, Thecc1EG010340, Thecc1EG013286, Thecc1EG043119, Thecc1EG034471, Thecc1EG000476, Thecc1EG037251, Thecc1EG002704, Thecc1EG012077, Thecc1EG029981,
Thecc1EG046330, Thecc1EG046994, Thecc1EG025025, Thecc1EG001909, Thecc1EG000264, Thecc1EG005011, Thecc1EG034038, Thecc1EG017185, Thecc1EG014692, Thecc1EG038923, Thecc1EG007575, Thecc1EG038568, Thecc1EG037674, Thecc1EG030017, Thecc1EG007308, Thecc1EG029219, Thecc1EG045288, Thecc1EG022786, Thecc1EG020265, Thecc1EG005686, Thecc1EG045039, Thecc1EG016815, Thecc1EG014486, Thecc1EG023665, Thecc1EG020856,
Thecc1EG024939, Thecc1EG000053, Thecc1EG043378, Thecc1EG015358, Thecc1EG027129, Thecc1EG019740, Thecc1EG046696, Thecc1EG034061, Thecc1EG022190, Thecc1EG042562, Thecc1EG021961, Thecc1EG033704, Thecc1EG010341, Thecc1EG003217, Thecc1EG020708, Thecc1EG026751, Thecc1EG024904, Thecc1EG010804, Thecc1EG010891, Thecc1EG040416, Thecc1EG031677, Thecc1EG041007, Thecc1EG028738, Thecc1EG010757, Thecc1EG003436,
Thecc1EG030154, Thecc1EG021383, Thecc1EG005600, Thecc1EG032464, Thecc1EG004584, Thecc1EG004275, Thecc1EG036040, Thecc1EG007486, Thecc1EG007683, Thecc1EG007722, Thecc1EG043275, Thecc1EG017152, Thecc1EG026738, Thecc1EG002957, Thecc1EG024637, Thecc1EG017031, Thecc1EG036337, Thecc1EG034917, Thecc1EG045746, Thecc1EG036804, Thecc1EG045117, Thecc1EG007348, Thecc1EG026627, Thecc1EG023835, Thecc1EG015196,
Thecc1EG003850, Thecc1EG037670, Thecc1EG015567, Thecc1EG002441, Thecc1EG029764, Thecc1EG044295, Thecc1EG004881, Thecc1EG000681, Thecc1EG025940, Thecc1EG026651, Thecc1EG009774, Thecc1EG014391, Thecc1EG006292, Thecc1EG017968, Thecc1EG012445, Thecc1EG041057, Thecc1EG000670, Thecc1EG015348, Thecc1EG025157, Thecc1EG001181, Thecc1EG047038, Thecc1EG023339, Thecc1EG001998, Thecc1EG029716, Thecc1EG015982,
Thecc1EG016743, Thecc1EG021987, Thecc1EG015200, Thecc1EG005857, Thecc1EG030518, Thecc1EG035422, Thecc1EG034026, Thecc1EG022598, Thecc1EG038565, Thecc1EG003712, Thecc1EG021873, Thecc1EG000752, Thecc1EG006825, Thecc1EG026620, Thecc1EG021273, Thecc1EG036196, Thecc1EG018563, Thecc1EG004493, Thecc1EG044345, Thecc1EG000018, Thecc1EG007721, Thecc1EG031359, Thecc1EG041927, Thecc1EG007766, Thecc1EG031051,
Thecc1EG021268, Thecc1EG005068, Thecc1EG014633, Thecc1EG012576, Thecc1EG030963, Thecc1EG021297, Thecc1EG010677, Thecc1EG007144, Thecc1EG043636, Thecc1EG009123, Thecc1EG030315, Thecc1EG040049, Thecc1EG022427, Thecc1EG007842, Thecc1EG030875, Thecc1EG004444, Thecc1EG017670, Thecc1EG015576, Thecc1EG015723, Thecc1EG005474, Thecc1EG015010, Thecc1EG042248, Thecc1EG013790, Thecc1EG008213, Thecc1EG030243,
Thecc1EG021771, Thecc1EG017468, Thecc1EG017806, Thecc1EG041868, Thecc1EG005468, Thecc1EG000751, Thecc1EG044550, Thecc1EG045340, Thecc1EG001238, Thecc1EG006940, Thecc1EG005278, Thecc1EG004732, Thecc1EG004219, Thecc1EG037345, Thecc1EG002332, Thecc1EG044831, Thecc1EG002597, Thecc1EG040727, Thecc1EG010592, Thecc1EG019471, Thecc1EG006701, Thecc1EG014830, Thecc1EG031526, Thecc1EG000289, Thecc1EG044903,
Thecc1EG020055, Thecc1EG031273, Thecc1EG013953, Thecc1EG004835, Thecc1EG034692, Thecc1EG005523, Thecc1EG017542, Thecc1EG034191, Thecc1EG007158, Thecc1EG011060, Thecc1EG034899, Thecc1EG006448, Thecc1EG033747, Thecc1EG040640, Thecc1EG022122, Thecc1EG019432, Thecc1EG026479, Thecc1EG015119, Thecc1EG033600, Thecc1EG006628, Thecc1EG028712, Thecc1EG044395, Thecc1EG040005, Thecc1EG036496, Thecc1EG041268,
Thecc1EG041881, Thecc1EG012395, Thecc1EG000767, Thecc1EG013457, Thecc1EG036278, Thecc1EG022350, Thecc1EG022370, Thecc1EG037514, Thecc1EG019513, Thecc1EG025555, Thecc1EG028642, Thecc1EG001066, Thecc1EG013143, Thecc1EG012181, Thecc1EG005123, Thecc1EG026614, Thecc1EG008825, Thecc1EG005460, Thecc1EG016254, Thecc1EG033951, Thecc1EG041722, Thecc1EG042518, Thecc1EG036038, Thecc1EG030793, Thecc1EG025152,
Thecc1EG007591, Thecc1EG036275, Thecc1EG044670, Thecc1EG042741, Thecc1EG021710, Thecc1EG012621, Thecc1EG017307, Thecc1EG020704, Thecc1EG011783, Thecc1EG030119, Thecc1EG008894, Thecc1EG006232, Thecc1EG001196
